RNA biosynthesis > RNA polymerase II-dependent transcription > transcription co-activation > MEDIATOR complex > tail module > component MED3/MED27
Carpinus fangiana, MapMan bin assignment (PLAZA 5.0)

Identifier: 15.3.4.4.3.2
Parent bin: RNA biosynthesis > RNA polymerase II-dependent transcription > transcription co-activation > MEDIATOR complex > tail module

Genes assigned to this bin (1):
- Cfa020027
